# Nup58
Organism: Rattus norvegicus (translated from human by orthology)
Identifier: P70581
Protein name: Nucleoporin p58/p45

Regulation collected from pathway and interaction resources:
- A6HC66 regulates transcription of Nup58 [HTRIdb; PMID 19828020]
- Binding partners, no direction known: A0A0G2K8J9 [HuRI, IntAct; PMID 32296183, 32814053]; A0A8I5ZTU1 [HuRI, IntAct; PMID 32296183, 32814053]; A6IK16 [IntAct, Lit-BM-17; PMID 17500595, 23275563, 32814053]; Abi3 [HuRI, IntAct; PMID 21516116, 25416956, 32296183]; Apc [SPIKE; PMID 20936779]; Cog3 [HuRI, IntAct; PMID 32296183, 32814053]; Krt31 [HuRI, IntAct; PMID 32296183, 32814053]; Krt33a [HuRI, IntAct; PMID 32296183, 32814053]; Mis18a [HuRI, IntAct; PMID 32296183, 32814053]; Nup54 [HINT, HuRI, IntAct; PMID 26316600, 26496610, 27081072, 33961781, 34646014, 35679397, 25416956, 30021884, 31515488, 32296183, 32814053]; Nup62 [HINT, HPRD, IntAct, SPIKE; PMID 26496610, 27081072, 33961781, 34646014, 35679397, 11266456, 21516116, 25416956, 31515488, 16189514]; Pknox1 [HINT, HuRI, IntAct; PMID 35914814, 32296183, 32814053]; Traf1 [HuRI, IntAct; PMID 25416956, 27107012, 31515488, 32296183]